Malonyl-CoA biosynthesis in Acinetobacter variabilis

Class: Lipid metabolism. Proteins placed by automatic annotation (unreviewed entries).

Sub-pathway: malonyl-CoA from acetyl-CoA
Step 1 of 1: biotin carboxylase (EC 6.3.4.14). Genes: F969_03261 (N8WSJ8)
  N(6)-biotinyl-L-lysyl-[protein] + hydrogencarbonate + ATP = N(6)-carboxybiotinyl-L-lysyl-[protein] + ADP + phosphate + H(+) [RHEA:13501]
Step 1 of 1: acetyl-CoA carboxytransferase (EC 2.1.3.15). Genes: accD (F969_01344, N8VIK5), accA (F969_02078, N9MNX7)
  N(6)-carboxybiotinyl-L-lysyl-[protein] + acetyl-CoA = N(6)-biotinyl-L-lysyl-[protein] + malonyl-CoA [RHEA:54728]
